MapMan bin: Lipid metabolism > sphingolipid metabolism > sphingolipid phosphorylation > long-chain base phosphate metabolism > sphingoid long-chain base phosphate phosphatase (SPP1)
Species: Marchantia polymorpha
Database: MapMan bin assignment (MapMan store resource 538)
Identifier: 5.4.5.3.3
Parent bin: Lipid metabolism > sphingolipid metabolism > sphingolipid phosphorylation > long-chain base phosphate metabolism

Genes assigned to this bin (1):
- mapoly0023s0042
